Organism: Lutibacter profundi LP1, genome GCF_001543325.1 (Bacteroidota); 10 of 11 orthologous groups of one pathway present.

- PrsA, Phosphoribosylpyrophosphate synthetase (COG0462; EC 2.7.6.1): Lupro_RS08945 (WP_068208976.1, 313 aa)
  D-ribose 5-phosphate + ATP = 5-phospho-alpha-D-ribose 1-diphosphate + AMP + H(+)
- HisG, ATP phosphoribosyltransferase (COG0040; EC 2.4.2.17): Lupro_RS02490 (WP_068205978.1, 285 aa)
  1-(5-phospho-beta-D-ribosyl)-ATP + diphosphate = 5-phospho-alpha-D-ribose 1-diphosphate + ATP
- HisI2, Phosphoribosyl-ATP pyrophosphohydrolase (COG0140; EC 3.6.1.31): Lupro_RS02455 (WP_068205962.1, 198 aa)
  1-(5-phospho-beta-D-ribosyl)-ATP + H2O = 1-(5-phospho-beta-D-ribosyl)-5'-AMP + diphosphate + H(+)
- HisI1, Phosphoribosyl-AMP cyclohydrolase (COG0139; EC 3.5.4.19): Lupro_RS02455 (WP_068205962.1, 198 aa)
  1-(5-phospho-beta-D-ribosyl)-5'-AMP + H2O = 1-(5-phospho-beta-D-ribosyl)-5-[(5-phospho-beta-D-ribosylamino)methylideneamino]imidazole-4-carboxamide
- HisA, Phosphoribosylformimino-5-aminoimidazole carboxamide ribonucleotide (ProFAR) isomerase (COG0106; EC 5.3.1.16): Lupro_RS02465 (WP_068205966.1, 248 aa)
  1-(5-phospho-beta-D-ribosyl)-5-[(5-phospho-beta-D-ribosylamino)methylideneamino]imidazole-4-carboxamide = 5-[(5-phospho-1-deoxy-D-ribulos-1-ylimino)methylamino]-1-(5-phospho-beta-D-ribosyl)imidazole-4-carboxamide
- HisF, Imidazole glycerol-phosphate, synthase subunit (COG0107; EC 4.3.2.10): Lupro_RS02460 (WP_068205964.1, 251 aa)
  5-[(5-phospho-1-deoxy-D-ribulos-1-ylimino)methylamino]-1-(5-phospho-beta-D-ribosyl)imidazole-4-carboxamide + L-glutamine = D-erythro-1-(imidazol-4-yl)glycerol 3-phosphate + 5-amino-1-(5-phospho-beta-D-ribosyl)imidazole-4-carboxamide + L-glutamate + H(+)
- HisH, Imidazole glycerol-phosphate synthase, glutamine amidotransferase subunit (COG0118; EC 4.3.2.10): Lupro_RS02470 (WP_068205968.1, 193 aa)
  5-[(5-phospho-1-deoxy-D-ribulos-1-ylimino)methylamino]-1-(5-phospho-beta-D-ribosyl)imidazole-4-carboxamide + L-glutamine = D-erythro-1-(imidazol-4-yl)glycerol 3-phosphate + 5-amino-1-(5-phospho-beta-D-ribosyl)imidazole-4-carboxamide + L-glutamate + H(+)
- HisB2, Imidazole glycerol-phosphate dehydratase (COG0131; EC 4.2.1.19): Lupro_RS02475 (WP_068205969.1, 378 aa)
  D-erythro-1-(imidazol-4-yl)glycerol 3-phosphate = 3-(imidazol-4-yl)-2-oxopropyl phosphate + H2O
- HisB1/GmhB, Histidinol phosphatase, HAD superfamily (COG0241; EC 3.1.3.15): Lupro_RS02475 (WP_068205969.1, 378 aa)
  L-histidinol phosphate + H2O = L-histidinol + phosphate
- HisD, Histidinol dehydrogenase (COG0141; EC 1.1.1.23): Lupro_RS02485 (WP_068205975.1, 427 aa)
  L-histidinol + 2 NAD(+) + H2O = L-histidine + 2 NADH + 3 H(+)
Not found in this genome: HIS2 (COG1387)

Pathway or system: Histidine biosynthesis.
